# Two-component system - Candidatus Cardinium hertigii
KEGG pathway cher02020
Organism: Candidatus Cardinium hertigii (Prokaryotes > Bacteria > Bacteroidota > Cardinium)
Projected from a reference pathway through KEGG orthologs, so not all of it need apply to this organism.
Class: Environmental Information Processing > Signal transduction

Genes:
degQ (DK880_01010): Periplasmic pH-dependent serine endoprotease DegQ [K04771; EC 3.4.21.107]
dnaA (DK880_00001): Chromosomal replication initiator protein DnaA [K02313]
DK880_00553: hypothetical protein [K07792]
rpoN (DK880_00771): RNA polymerase sigma-54 factor [K03092]
DK880_00963: hypothetical protein [K12340]
